XMP biosynthesis via salvage pathway in Domibacillus mangrovi

Class: Purine metabolism. Proteins placed by automatic annotation (unreviewed entries).

Sub-pathway: XMP from xanthine
Step 1 of 1: xanthine phosphoribosyltransferase (EC 2.4.2.22). Genes: xpt (BLL40_00540, A0A1Q5P8E3)
  XMP + diphosphate = xanthine + 5-phospho-alpha-D-ribose 1-diphosphate [RHEA:10800]
